A KEGG organism pathway
Organism: Pontibacillus chungwhensis (Prokaryotes > Bacteria > Bacilli > Pontibacillus)
Projected from a reference pathway through KEGG orthologs, so not all of it need apply to this organism.

## Reaction sequence 1
1. Pyruvate => (S)-2-Acetolactate. (S)-2-Acetolactate + CO2 <=> 2 Pyruvate (R00226, EC 2.2.1.6). Catalysed by acetolactate synthase I/II/III large subunit: ilvB (QNI29_07950), QNI29_10845, QNI29_13570; acetolactate synthase I/III small subunit: ilvN (QNI29_07945).
2. (S)-2-Acetolactate <=> 3-Hydroxy-3-methyl-2-oxobutanoic acid (R05071, EC 1.1.1.86). Catalysed by ketol-acid reductoisomerase: ilvC (QNI29_07940).
3. 3-Hydroxy-3-methyl-2-oxobutanoic acid <=> (R)-2,3-Dihydroxy-3-methylbutanoate. (R)-2,3-Dihydroxy-3-methylbutanoate + NADP+ <=> 3-Hydroxy-3-methyl-2-oxobutanoic acid + NADPH + H+ (R04440, EC 1.1.1.86). Catalysed by ketol-acid reductoisomerase: ilvC.
Alternative to steps 2-3: (S)-2-Acetolactate => (R)-2,3-Dihydroxy-3-methylbutanoate. (R)-2,3-Dihydroxy-3-methylbutanoate + NADP+ <=> (S)-2-Acetolactate + NADPH + H+ (R04439, EC 1.1.1.86). Catalysed by ketol-acid reductoisomerase: ilvC.
4. (R)-2,3-Dihydroxy-3-methylbutanoate => 3-Methyl-2-oxobutanoic acid. (R)-2,3-Dihydroxy-3-methylbutanoate <=> 3-Methyl-2-oxobutanoic acid + H2O (R04441, EC 4.2.1.9). Catalysed by dihydroxy-acid dehydratase: ilvD (QNI29_07955).
5. 3-Methyl-2-oxobutanoic acid => L-Valine. L-Valine + 2-Oxoglutarate <=> 3-Methyl-2-oxobutanoic acid + L-Glutamate (R01214, EC 2.6.1.42). Catalysed by branched-chain amino acid aminotransferase: ilvE (QNI29_07960).
6. New starting compound: 2-Oxobutanoate => (S)-2-Aceto-2-hydroxybutanoate. Pyruvate + 2-Oxobutanoate <=> (S)-2-Aceto-2-hydroxybutanoate + CO2 (R08648, EC 2.2.1.6). Catalysed by acetolactate synthase I/II/III large subunit: ilvB, QNI29_10845, QNI29_13570; acetolactate synthase I/III small subunit: ilvN.
7. (S)-2-Aceto-2-hydroxybutanoate <=> (R)-3-Hydroxy-3-methyl-2-oxopentanoate (R05069, EC 1.1.1.86). Catalysed by ketol-acid reductoisomerase: ilvC.
8. (R)-3-Hydroxy-3-methyl-2-oxopentanoate <=> (R)-2,3-Dihydroxy-3-methylpentanoate. (R)-2,3-Dihydroxy-3-methylpentanoate + NADP+ <=> (R)-3-Hydroxy-3-methyl-2-oxopentanoate + NADPH + H+ (R05068, EC 1.1.1.86). Catalysed by ketol-acid reductoisomerase: ilvC.
9. (R)-2,3-Dihydroxy-3-methylpentanoate => (S)-3-Methyl-2-oxopentanoic acid. (R)-2,3-Dihydroxy-3-methylpentanoate <=> (S)-3-Methyl-2-oxopentanoic acid + H2O (R05070, EC 4.2.1.9). Catalysed by dihydroxy-acid dehydratase: ilvD.
10. (S)-3-Methyl-2-oxopentanoic acid => L-Isoleucine. L-Isoleucine + 2-Oxoglutarate <=> (S)-3-Methyl-2-oxopentanoic acid + L-Glutamate (R02199, EC 2.6.1.42). Catalysed by branched-chain amino acid aminotransferase: ilvE.

## Reaction sequence 2
1. 3-Methyl-2-oxobutanoic acid + Acetyl-CoA => alpha-Isopropylmalate. alpha-Isopropylmalate + CoA <=> Acetyl-CoA + 3-Methyl-2-oxobutanoic acid + H2O (R01213, EC 2.3.3.13). Catalysed by 2-isopropylmalate synthase: QNI29_07935.
2. alpha-Isopropylmalate <=> (2R,3S)-3-Isopropylmalate. alpha-Isopropylmalate <=> 2-Isopropylmaleate + H2O (R03968, EC 4.2.1.33). Catalysed by 3-isopropylmalate/(R)-2-methylmalate dehydratase large subunit: leuC (QNI29_07925); 3-isopropylmalate/(R)-2-methylmalate dehydratase small subunit: leuD (QNI29_07920). Then: (2R,3S)-3-Isopropylmalate <=> 2-Isopropylmaleate + H2O (R04001, EC 4.2.1.33). Catalysed by 3-isopropylmalate/(R)-2-methylmalate dehydratase large subunit: leuC; 3-isopropylmalate/(R)-2-methylmalate dehydratase small subunit: leuD.
3. (2R,3S)-3-Isopropylmalate => 4-Methyl-2-oxopentanoate. (2R,3S)-3-Isopropylmalate + NAD+ <=> (2S)-2-Isopropyl-3-oxosuccinate + NADH + H+ (R04426, EC 1.1.1.85). Catalysed by 3-isopropylmalate dehydrogenase: leuB (QNI29_07930). Then: 4-Methyl-2-oxopentanoate + CO2 <=> (2S)-2-Isopropyl-3-oxosuccinate (R01652). Non-enzymatic.

## Reaction sequence 3 (genes listed for only part of it)
1. Pyruvate => (R)-2-Methylmalate. Reaction R07399. No gene is listed for this step.
2. (R)-2-Methylmalate => 2-Methylmaleate. (R)-2-Methylmalate <=> 2-Methylmaleate + H2O (R03896, EC 4.2.1.35). Catalysed by 3-isopropylmalate/(R)-2-methylmalate dehydratase large subunit: leuC; 3-isopropylmalate/(R)-2-methylmalate dehydratase small subunit: leuD.
3. 2-Methylmaleate => D-erythro-3-Methylmalate. 2-Methylmaleate + H2O <=> D-erythro-3-Methylmalate (R03898, EC 4.2.1.35). Catalysed by 3-isopropylmalate/(R)-2-methylmalate dehydratase large subunit: leuC; 3-isopropylmalate/(R)-2-methylmalate dehydratase small subunit: leuD.
4. D-erythro-3-Methylmalate => 2-Oxobutanoate. 2-Oxobutanoate + CO2 + NADH + H+ <=> D-erythro-3-Methylmalate + NAD+ (R00994, EC 1.1.1.85). Catalysed by 3-isopropylmalate dehydrogenase: leuB.

## Further reactions
L-Threonine => 2-Oxobutanoate. L-Threonine <=> 2-Oxobutanoate + Ammonia (R00996, EC 4.3.1.19). Catalysed by threonine dehydratase: ilvA (QNI29_07915).
3-Methyl-2-oxobutanoic acid => L-Valine. L-Valine + H2O + NAD+ <=> 3-Methyl-2-oxobutanoic acid + Ammonia + NADH + H+ (R01434, EC 1.4.1.9). Catalysed by leucine dehydrogenase: bcd (QNI29_14070).
(S)-3-Methyl-2-oxopentanoic acid => L-Isoleucine. L-Isoleucine + NAD+ + H2O <=> (S)-3-Methyl-2-oxopentanoic acid + Ammonia + NADH + H+ (R02196, EC 1.4.1.9). Catalysed by leucine dehydrogenase: bcd.
L-Leucine <=> 4-Methyl-2-oxopentanoate. L-Leucine + H2O + NAD+ <=> 4-Methyl-2-oxopentanoate + Ammonia + NADH + H+ (R01088, EC 1.4.1.9). Catalysed by leucine dehydrogenase: bcd.
L-Leucine <=> 4-Methyl-2-oxopentanoate. L-Leucine + 2-Oxoglutarate <=> 4-Methyl-2-oxopentanoate + L-Glutamate (R01090, EC 2.6.1.42). Catalysed by branched-chain amino acid aminotransferase: ilvE.

Name of this pathway: Valine, leucine and isoleucine biosynthesis - Pontibacillus chungwhensis
KEGG pathway pchu00290
Class: Metabolism > Amino acid metabolism

## Modules complete in this genome
Valine/isoleucine biosynthesis, pyruvate => valine / 2-oxobutanoate => isoleucine (M00019)
Isoleucine biosynthesis, threonine => 2-oxobutanoate => isoleucine (M00570)
Leucine biosynthesis, 2-oxoisovalerate => 2-oxoisocaproate (M00432)
